AGORA2 Enterococcus pallens ATCC BAA 351: Nucleotide interconversion
Organism: Enterococcus pallens ATCC BAA 351
61 reactions and 35 genes.

1. 2,3-Cyclic UMP 3-nucleotidohydrolase (23PDE2), EC 3.1.4.16
   2,3-cyclic UMP(1-) + H2O → 3-UMP(2-) + H+  (cytosol)
   Genes: I588_RS18490 or I588_RS22580

2. 2,3-Cyclic CMP 3-nucleotidohydrolase (23PDE4), EC 3.1.4.16
   2,3-Cyclic CMP + H2O → 3-cmp + H+  (cytosol)
   Genes: I588_RS22580 or I588_RS18490

3. 2,3-Cyclic AMP 3-nucleotidohydrolase (23PDE7), EC 3.1.4.16
   2,3-Cyclic AMP + H2O → 3-AMP(2-) + H+  (cytosol)
   Genes: I588_RS22580 or I588_RS18490

4. 2,3-Cyclic GMP 3-nucleotidohydrolase (23PDE9), EC 3.1.4.16
   2,3-Cyclic GMP + H2O → 3-GMP + H+  (cytosol)
   Genes: I588_RS22580 or I588_RS18490

5. Adenylate Kinase (ADK1), EC 2.7.4.3
   AMP + ATP ⇌ 2 ADP  (cytosol)
   Genes: I588_RS11120

6. Adenylate Cyclase (ADNCYC), EC 4.6.1.1
   ATP → 3,5-cyclic AMP(1-) + Diphosphate  (cytosol)
   Genes: I588_RS15320 or I588_RS15320

7. ADPribose Diphosphatase (ADPRDP), EC 3.6.1.13
   ADPribose + H2O → AMP + 2 H+ + alpha-D-Ribose 5-phosphate  (cytosol)
   Genes: I588_RS22705 or I588_RS13820

8. 3, 5-Bisphosphate Nucleotidase (BPNT), EC 3.1.3.7, 3.1.3.97
   H2O + adenosine 3,5-bismonophosphate(4-) → AMP + phosphate  (cytosol)

9. ATPcytidine 5-Phosphotransferase (CYTDK1), EC 2.7.1.213, 2.7.1.48
   ATP + Cytidine → ADP + CMP + H+  (cytosol)
   Genes: I588_RS11290

10. cytidine kinase (GTP) (CYTDK2), EC 2.7.1.213, 2.7.1.48
   Cytidine + GTP → CMP + GDP + H+  (cytosol)
   Genes: I588_RS11290

11. Cytidylate Kinase (CMP) (CYTK1), EC 2.7.4.14, 2.7.4.25
   ATP + CMP ⇌ ADP + CDP  (cytosol)
   Genes: I588_RS13985

12. Nucleoside-Diphosphate Kinase (ATP:CDP) (NDPK3), EC 2.7.4.6
   ATP + CDP ⇌ ADP + CTP  (cytosol)
   Genes: I588_RS06205

13. ribonucleoside-triphosphate reductase (CTP) (RNTR3), EC 1.17.4.2
   CTP + Reduced thioredoxin → dCTP + H2O + Oxidized thioredoxin  (cytosol)
   Genes: I588_RS07605

14. Nucleoside-Diphosphate Kinase (ATP:dCDP) (NDPK7), EC 2.7.4.6
   ATP + dCDP ⇌ ADP + dCTP  (cytosol)
   Genes: I588_RS06205

15. Ribonucleoside-Diphosphate Reductase (CDP) (RNDR3), EC 1.17.4.1
   CDP + Reduced thioredoxin → dCDP + H2O + Oxidized thioredoxin  (cytosol)
   Genes: I588_RS07175 and I588_RS24960 and I588_RS07180

16. Cytidylate Kinase (dCMP) (CYTK2), EC 2.7.4.13, 2.7.4.14, 2.7.4.25
   ATP + dCMP ⇌ ADP + dCDP  (cytosol)
   Genes: I588_RS13985

17. Deoxyuridine Kinase (ATP:Deoxyuridine) (DURIK1), EC 2.7.1.145, 2.7.1.21
   ATP + Deoxyuridine → ADP + dUMP + H+  (cytosol)
   Genes: I588_RS06835

18. Thymidylate Synthase (TMDS), EC 2.1.1.45
   dUMP + 5,10-Methylenetetrahydrofolate → 7,8-Dihydrofolate + dTMP  (cytosol)
   Genes: I588_RS13915

19. DTMP Kinase (DTMPK), EC 2.7.4.12, 2.7.4.13, 2.7.4.9
   ATP + dTMP → ADP + dTDP  (cytosol)
   Genes: I588_RS07805

20. Nucleoside-Diphosphate Kinase (ATP:dTDP) (NDPK4), EC 2.7.4.6
   ATP + dTDP ⇌ ADP + dTTP  (cytosol)
   Genes: I588_RS06205

21. Deoxyuridine Phosphorylase (DURIPP), EC 2.4.2.1, 2.4.2.2, 2.4.2.3, 2.4.2.4
   Deoxyuridine + phosphate ⇌ 2-Deoxy-D-ribose 1-phosphate + uracil  (cytosol)
   Genes: (I588_RS18845 or I588_RS18070 or I588_RS18075) or I588_RS18115

22. Inosine hydrolase (INSH), EC 3.2.2.8
   H2O + Inosine → Hypoxanthine + D-ribose  (cytosol)
   Genes: I588_RS01785 or I588_RS14375

23. Nucleoside-Diphosphate Kinase (ATP:GDP) (NDPK1), EC 2.7.4.6
   ATP + GDP ⇌ ADP + GTP  (cytosol)
   Genes: I588_RS06205

24. Nucleoside-Diphosphate Kinase (ATP:UDP) (NDPK2), EC 2.7.4.6
   ATP + UDP ⇌ ADP + UTP  (cytosol)
   Genes: I588_RS06205

25. CTP Synthase (NH3) (CTPS1), EC 6.3.4.2
   ATP + Ammonium + UTP → ADP + CTP + 2 H+ + phosphate  (cytosol)
   Genes: I588_RS24140

26. UTPcytidine 5-phosphotransferase (CYTDK4), EC 2.7.1.48
   Cytidine + UTP → CMP + H+ + UDP  (cytosol)
   Genes: I588_RS11290

27. ribonucleoside-triphosphate reductase (UTP) (RNTR4), EC 1.17.4.2
   Reduced thioredoxin + UTP → dUTP + H2O + Oxidized thioredoxin  (cytosol)
   Genes: I588_RS07605

28. Nucleoside-Diphosphate Kinase (ATP:dUDP) (NDPK6), EC 2.7.4.6
   ATP + dUDP ⇌ ADP + dUTP  (cytosol)
   Genes: I588_RS06205

29. 5-Nucleotidase (AMP) (NTD7), EC 3.1.3.5
   AMP + H2O → Adenosine + phosphate  (cytosol)
   Genes: I588_RS22580 or I588_RS22205

30. Purine-Nucleoside Phosphorylase (Adenosine) (PUNP1), EC 2.4.2.1
   Adenosine + phosphate ⇌ Adenine + alpha-D-Ribose 1-phosphate  (cytosol)
   Genes: I588_RS18075 or I588_RS18070 or I588_RS18845

31. adenine deaminase (ADD), EC 3.5.4.2
   Adenine + H2O + H+ → Hypoxanthine + Ammonium  (cytosol)
   Genes: I588_RS04805 or I588_RS07670

32. Purine-Nucleoside Phosphorylase (Xanthosine) (PUNP7), EC 2.4.2.-, 2.4.2.1
   phosphate + xanthosine ⇌ alpha-D-Ribose 1-phosphate + Xanthine  (cytosol)
   Genes: I588_RS18070 or I588_RS18845 or I588_RS18075

33. Ribonucleoside-Diphosphate Reductase (ADP) (RNDR1), EC 1.17.4.1
   ADP + Reduced thioredoxin → dADP + H2O + Oxidized thioredoxin  (cytosol)
   Genes: I588_RS24960 and I588_RS07180 and I588_RS07175

34. guanylate kinase (GMPdATP) (GK2), EC 2.7.4.8
   dATP + GMP ⇌ dADP + GDP  (cytosol)
   Genes: I588_RS17795 or I588_RS20490

35. Nucleoside-Diphosphate Kinase (ATP:dADP) (NDPK8), EC 2.7.4.6
   ATP + dADP ⇌ ADP + dATP  (cytosol)
   Genes: I588_RS06205

36. ATP:AMP Phosphotransferase Ec:2.7.4.11 (r0345)
   ATP + dAMP(2-) ⇌ ADP + dADP  (cytosol)
   Genes: I588_RS11120

37. Ribonucleoside-Diphosphate Reductase (GDP) (RNDR2), EC 1.17.4.1
   GDP + Reduced thioredoxin → dGDP + H2O + Oxidized thioredoxin  (cytosol)
   Genes: I588_RS24960 and I588_RS07180 and I588_RS07175

38. Deoxyguanylate Kinase (dGMP:ATP) (DGK1), EC 2.7.4.12, 2.7.4.13, 2.7.4.8
   ATP + dGMP ⇌ ADP + dGDP  (cytosol)
   Genes: I588_RS20490 or I588_RS17795

39. Nucleoside-Diphosphate Kinase (ATP:dGDP) (NDPK5), EC 2.7.4.6
   ATP + dGDP ⇌ ADP + dGTP  (cytosol)
   Genes: I588_RS06205

40. Nucleoside triphosphate tripolyhydrolase (NTPTP1), EC 3.1.5.1
   dGTP + H2O → Deoxyguanosine + triphosphate(5-)  (cytosol)
   Genes: I588_RS24245

41. ATP:Deoxyguanosine 5-Phosphotransferase (r0456), EC 2.7.1.113
   ATP + Deoxyguanosine → ADP + dGMP + H+  (cytosol)
   Genes: I588_RS10220 and I588_RS10220

42. 5-Nucleotidase (dGMP) (NTD8), EC 3.1.3.5, 3.1.3.89
   dGMP + H2O → Deoxyguanosine + phosphate  (cytosol)
   Genes: I588_RS22205 or I588_RS22580

43. adenylate kinase (Inorganic triphosphate) (ADK2), EC 2.7.4.3
   AMP + triphosphate(5-) ⇌ ADP + Diphosphate  (cytosol)
   Genes: I588_RS11120

44. Ribonucleoside-Diphosphate Reductase (UDP) (RNDR4), EC 1.17.4.1
   Reduced thioredoxin + UDP → dUDP + H2O + Oxidized thioredoxin  (cytosol)
   Genes: I588_RS07180 and I588_RS24960 and I588_RS07175

45. ribonucleoside-triphosphate reductase (ATP) (RNTR1), EC 1.17.4.2
   ATP + Reduced thioredoxin → dATP + H2O + Oxidized thioredoxin  (cytosol)
   Genes: I588_RS07605

46. ribonucleoside-triphosphate reductase (GTP) (RNTR2), EC 1.17.4.2
   GTP + Reduced thioredoxin → dGTP + H2O + Oxidized thioredoxin  (cytosol)
   Genes: I588_RS07605

47. Thymidine Kinase (ATP:Thymidine) (TMDK1), EC 2.7.1.145, 2.7.1.21
   ATP + Thymidine → ADP + dTMP + H+  (cytosol)
   Genes: I588_RS06835

48. uridylate kinase (UMP) (URIDK1), EC 2.7.4.22
   ATP + UMP → ADP + UDP  (cytosol)

49. Adenylosuccinate Synthase (ADSS), EC 6.3.4.4
   L-aspartate + GTP + IMP → N6-(1,2-Dicarboxyethyl)-AMP + GDP + 2 H+ + phosphate  (cytosol)
   Genes: I588_RS25140

50. ITPcytidine 5-phosphotransferase (CYTDK3), EC 2.7.4.14
   Cytidine + ITP(3-) → CMP + H+ + IDP(3-)  (cytosol)
   Genes: I588_RS13985

51. Nucleoside-Diphosphate Kinase (ATP:IDP) (NDPK9), EC 2.7.4.6
   ATP + IDP(3-) ⇌ ADP + ITP(3-)  (cytosol)
   Genes: I588_RS06205

52. Deoxyadenosine Kinase (DADNK), EC 2.7.1.145, 2.7.1.74, 2.7.1.76
   ATP + 2-deoxyadenosine → ADP + dAMP(2-) + H+  (cytosol)
   Genes: I588_RS10220 and I588_RS10220

53. 5-Nucleotidase (dAMP) (NTD6), EC 3.1.3.5, 3.1.3.89
   dAMP(2-) + H2O → 2-deoxyadenosine + phosphate  (cytosol)
   Genes: I588_RS22205 or I588_RS22580

54. Guanylate Kinase (GMP:ATP) (GK1), EC 2.7.4.8
   ATP + GMP ⇌ ADP + GDP  (cytosol)
   Genes: I588_RS17795 or I588_RS20490

55. GMP Reductase (GMPR), EC 1.7.1.7
   GMP + 2 H+ + NADPH → IMP + NADP+ + Ammonium  (cytosol)
   Genes: I588_RS21005

56. IMP Dehydrogenase (IMPD), EC 1.1.1.205
   H2O + IMP + NAD+ → H+ + NADH + Xanthosine 5-phosphate  (cytosol)
   Genes: I588_RS06050 or I588_RS25000

57. GMP Synthase (GMPS2), EC 6.3.5.2
   ATP + L-glutamine + H2O + Xanthosine 5-phosphate → AMP + L-glutamate + GMP + 2 H+ + Diphosphate  (cytosol)
   Genes: I588_RS18355

58. 5-Nucleotidase (GMP) (NTD9), EC 3.1.3.5
   GMP + H2O → Guanosine + phosphate  (cytosol)
   Genes: I588_RS22580 or I588_RS22205

59. Guanosine ribohydrolase (GNNUC), EC 3.2.2.1
   Guanosine + H2O → Guanine + D-ribose  (cytosol)
   Genes: I588_RS01785 or I588_RS14375

60. 5-Nucleotidase (XMP) (NTD10), EC 3.1.3.5
   H2O + Xanthosine 5-phosphate → phosphate + xanthosine  (cytosol)
   Genes: I588_RS22205 or I588_RS22580

61. Xanthosine hydrolase (XTSNH), EC 3.2.2.8
   H2O + xanthosine → D-ribose + Xanthine  (cytosol)
   Genes: I588_RS01785 or I588_RS14375

Genes: I588_RS18490, I588_RS22580, I588_RS04805, I588_RS07670, I588_RS11120, I588_RS15320, I588_RS22705, I588_RS13820, I588_RS25140, I588_RS24140, I588_RS11290, I588_RS13985, I588_RS10220, I588_RS20490, I588_RS17795, I588_RS07805, I588_RS06835, I588_RS18845, I588_RS18070, I588_RS18075, I588_RS18115, I588_RS21005, I588_RS18355, I588_RS01785, I588_RS14375, I588_RS06050, I588_RS25000, I588_RS06205, I588_RS22205, I588_RS24245, I588_RS24960, I588_RS07180, I588_RS07175, I588_RS07605, I588_RS13915